Pathway: Phosphonate and phosphinate metabolism - Yersinia mollaretii
KEGG pathway ymo00440
Organism: Yersinia mollaretii (Prokaryotes > Bacteria > Enterobacteria > Yersinia)
The steps and any description are KEGG's general ones. This genome's genes are matched to them by orthology.
Class: Metabolism > Metabolism of other amino acids

[Reactions]
- Methylphosphonate => alpha-D-Ribose 1-methylphosphonate 5-triphosphate. ATP + Methylphosphonate <=> alpha-D-Ribose 1-methylphosphonate 5-triphosphate + Adenine (R10185, EC 2.7.8.37). Catalysed by alpha-D-ribose 1-methylphosphonate 5-triphosphate synthase subunit PhnL: phnL (HRD69_08170); alpha-D-ribose 1-methylphosphonate 5-triphosphate synthase subunit PhnI: HRD69_08185; alpha-D-ribose 1-methylphosphonate 5-triphosphate synthase subunit PhnH: phnH (HRD69_08190); alpha-D-ribose 1-methylphosphonate 5-triphosphate synthase subunit PhnG: phnG (HRD69_08195).
- alpha-D-Ribose 1-methylphosphonate 5-triphosphate => alpha-D-Ribose 1-methylphosphonate 5-phosphate. alpha-D-Ribose 1-methylphosphonate 5-triphosphate + H2O <=> alpha-D-Ribose 1-methylphosphonate 5-phosphate + Diphosphate (R10186, EC 3.6.1.63). Catalysed by alpha-D-ribose 1-methylphosphonate 5-triphosphate diphosphatase: phnM (HRD69_08165).
- alpha-D-Ribose 1-methylphosphonate 5-phosphate => Methane + alpha-D-Ribose 1,2-cyclic phosphate 5-phosphate. alpha-D-Ribose 1-methylphosphonate 5-phosphate + S-Adenosyl-L-methionine + Reduced acceptor <=> alpha-D-Ribose 1,2-cyclic phosphate 5-phosphate + Methane + L-Methionine + 5'-Deoxyadenosine + Acceptor (R10204, EC 4.7.1.1). Catalysed by alpha-D-ribose 1-methylphosphonate 5-phosphate C-P lyase: HRD69_08180.
- alpha-D-Ribose 1,2-cyclic phosphate 5-phosphate => D-Ribose 1,5-bisphosphate. alpha-D-Ribose 1,2-cyclic phosphate 5-phosphate + H2O <=> D-Ribose 1,5-bisphosphate (R10205, EC 3.1.4.55). Catalysed by phosphoribosyl 1,2-cyclic phosphate phosphodiesterase: phnP (HRD69_08155).
